3',5'-cyclic di-GMP biosynthesis in Mixta intestinalis

Class: Purine metabolism. Proteins placed by automatic annotation (unreviewed entries).

Member: diguanylate cyclase (EC 2.7.7.65). Genes: yedQ_2 (C7M51_01787, A0A6P1PY33)
  2 GTP = 3',3'-c-di-GMP + 2 diphosphate [RHEA:24898]
